AGORA2 Collinsella aerofaciens ERR2230145: Arginine and proline metabolism
Organism: Collinsella aerofaciens ERR2230145
16 reactions and 20 genes.

1. 5-deoxyadenosine nuclosidase
   5-Deoxyadenosine + H2O -> 5-deoxyribose + Adenine  (cytosol)

2. acetylornithine transaminase, EC 2.6.1.11
   N(2)-acetyl-L-ornithine + 2-Oxoglutarate <-> 2-acetamido-5-oxopentanoate + L-glutamate  (cytosol)
   Genes: ERR2230145.contigs.RAST.CDS.1490
   MetaNetX MNXR30610

3. glutamate 5-kinase, EC 2.7.2.11
   ATP + L-glutamate -> ADP + L-Glutamate 5-phosphate  (cytosol)
   Genes: ERR2230145.contigs.RAST.CDS.1007
   MetaNetX MNXR32778

4. Glutamate-5-semialdehyde dehydrogenase, reversible, EC 1.2.1.41
   L-Glutamate 5-phosphate + H+ + NADPH <-> L-Glutamate 5-semialdehyde + NADP+ + phosphate  (cytosol)
   Genes: ERR2230145.contigs.RAST.CDS.1009
   MetaNetX MNXR2454

5. ornithine transacetylase, EC 2.3.1.35
   N(2)-acetyl-L-ornithine + L-glutamate <-> N-acetyl-L-glutamate(2-) + Ornithine  (cytosol)
   Genes: ERR2230145.contigs.RAST.CDS.1492
   MetaNetX MNXR32051

6. acetylglutamate kinase, EC 2.7.2.8
   N-acetyl-L-glutamate(2-) + ATP -> N-acetyl-L-gamma-glutamyl phosphate(3-) + ADP  (cytosol)
   Genes: ERR2230145.contigs.RAST.CDS.1491
   MetaNetX MNXR382

7. ornithine cyclodeaminase, EC 4.3.1.12
   Ornithine -> Ammonium + L-proline  (cytosol)
   Genes: ERR2230145.contigs.RAST.CDS.247
   MetaNetX MNXR83536

8. L-ProlineNADP+ 5-oxidoreductase, EC 1.5.1.2
   NADP+ + L-proline <-> 1-Pyrroline-5-carboxylate + 2 H+ + NADPH  (cytosol)
   Genes: ERR2230145.contigs.RAST.CDS.545
   MetaNetX MNXR7299

9. L-ProlineNAD+ 5-Oxidoreductase, EC 1.5.1.2, 1.5.99.8
   NAD+ + L-proline -> 1-Pyrroline-5-carboxylate + 2 H+ + NADH  (cytosol)
   Genes: ERR2230145.contigs.RAST.CDS.545
   Rhea 14108; KEGG R01248; MetaNetX MNXR102303

10. Adenosylmethionine Decarboxylase, EC 4.1.1.50
   S-Adenosyl-L-methionine + H+ -> S-Adenosylmethioninamine + CO2  (cytosol)
   Rhea 15984; KEGG R00178; MetaNetX MNXR95455

11. Agmantine deiminase, EC 3.5.3.12
   agmatinium(2+) + H2O -> N-Carbamoylputrescine + Ammonium  (cytosol)
   Genes: ERR2230145.contigs.RAST.CDS.1591
   MetaNetX MNXR81576

12. Arginine deiminase, EC 3.5.3.6
   L-arginine + H2O -> L-citrulline + Ammonium  (cytosol)
   Genes: ERR2230145.contigs.RAST.CDS.389 or ERR2230145.contigs.RAST.CDS.351 or ERR2230145.contigs.RAST.CDS.353
   MetaNetX MNXR81722

13. Carbamate kinase, EC 2.7.2.2
   ATP + CO2 + Ammonium <-> ADP + Carbamoyl phosphate + 2 H+  (cytosol)
   Genes: ERR2230145.contigs.RAST.CDS.1337
   MetaNetX MNXR81878

14. L-Erythro-4-Hydroxyglutamate:2-Oxoglutarate Aminotransferase, EC 2.6.1.1
   2-Oxoglutarate + erythro-4-hydroxy-L-glutamate(1-) -> 4-hydroxy-2-oxoglutarate(2-) + L-glutamate  (cytosol)
   Genes: ERR2230145.contigs.RAST.CDS.1390 or ERR2230145.contigs.RAST.CDS.59 or ERR2230145.contigs.RAST.CDS.430 or ERR2230145.contigs.RAST.CDS.1019 or ERR2230145.contigs.RAST.CDS.1824 or ERR2230145.contigs.RAST.CDS.248
   MetaNetX MNXR33771

15. 2-dehydro-3-deoxy-phosphogluconate aldolase, EC 4.1.2.14
   4-hydroxy-2-oxoglutarate(2-) <-> glyoxylate + Pyruvate  (cytosol)
   Genes: ERR2230145.contigs.RAST.CDS.235 and ERR2230145.contigs.RAST.CDS.235
   MetaNetX MNXR1487

16. methylthioadenosine nucleosidase, EC 3.2.2.16
   5-Methylthioadenosine + H2O -> 5-Methylthio-D-ribose + Adenine  (cytosol)
   Genes: ERR2230145.contigs.RAST.CDS.1569 and ERR2230145.contigs.RAST.CDS.1569
   MetaNetX MNXR3638

Genes: ERR2230145.contigs.RAST.CDS.1491, ERR2230145.contigs.RAST.CDS.1490, ERR2230145.contigs.RAST.CDS.1591, ERR2230145.contigs.RAST.CDS.389, ERR2230145.contigs.RAST.CDS.351, ERR2230145.contigs.RAST.CDS.353, ERR2230145.contigs.RAST.CDS.1337, ERR2230145.contigs.RAST.CDS.235, ERR2230145.contigs.RAST.CDS.1390, ERR2230145.contigs.RAST.CDS.59, ERR2230145.contigs.RAST.CDS.430, ERR2230145.contigs.RAST.CDS.1019, ERR2230145.contigs.RAST.CDS.1824, ERR2230145.contigs.RAST.CDS.248, ERR2230145.contigs.RAST.CDS.1009, ERR2230145.contigs.RAST.CDS.1007, ERR2230145.contigs.RAST.CDS.1569, ERR2230145.contigs.RAST.CDS.247, ERR2230145.contigs.RAST.CDS.1492, ERR2230145.contigs.RAST.CDS.545